One subsystem of AGORA2 Alistipes onderdonkii ERR1022348, a genome-scale metabolic model of Alistipes onderdonkii ERR1022348, version 2.01: 12 reactions and 11 genes.

- N6-(1,2-Dicarboxyethyl)-AMP <=> AMP + Fumarate in the cytosol. adenylsuccinate lyase (EC 4.3.2.2), encoded by ERR1022348.contigs.RAST.CDS.1365.
- (S)-2-[5-Amino-1-(5-phospho-D-ribosyl)imidazole-4-carboxamido]succinate <=> 5-Amino-1-(5-Phospho-D-ribosyl)imidazole-4-carboxamide + Fumarate in the cytosol. adenylosuccinate lyase (EC 4.3.2.2), encoded by ERR1022348.contigs.RAST.CDS.1365.
- 10-Formyltetrahydrofolate + 5-Amino-1-(5-Phospho-D-ribosyl)imidazole-4-carboxamide <=> 5-Formamido-1-(5-phospho-D-ribosyl)imidazole-4-carboxamide + 5,6,7,8-Tetrahydrofolate in the cytosol. Phosphoribosylaminoimidazolecarboxamide Formyltransferase (EC 2.1.2.3), encoded by ERR1022348.contigs.RAST.CDS.2746 and ERR1022348.contigs.RAST.CDS.2746.
- H2O + IMP <=> 5-Formamido-1-(5-phospho-D-ribosyl)imidazole-4-carboxamide in the cytosol. IMP Cyclohydrolase (EC 2.1.2.3, 3.5.4.10), encoded by ERR1022348.contigs.RAST.CDS.2746 and ERR1022348.contigs.RAST.CDS.2746.
- L-glutamine + H2O + 5-Phospho-alpha-D-ribose 1-diphosphate => L-glutamate + Diphosphate + 5-Phospho-beta-D-ribosylamine in the cytosol. Glutamine Phosphoribosyldiphosphate Amidotransferase (EC 2.4.2.14), encoded by ERR1022348.contigs.RAST.CDS.2749.
- ATP + Glycine + 5-Phospho-beta-D-ribosylamine => ADP + N1-(5-Phospho-D-ribosyl)glycinamide + H+ + phosphate in the cytosol. phosphoribosylglycinamide synthetase (EC 6.3.4.13), encoded by ERR1022348.contigs.RAST.CDS.2745.
- 10-Formyltetrahydrofolate + N1-(5-Phospho-D-ribosyl)glycinamide => N2-Formyl-N1-(5-phospho-D-ribosyl)glycinamide + H+ + 5,6,7,8-Tetrahydrofolate in the cytosol. phosphoribosylglycinamide formyltransferase, irreversible (EC 2.1.2.2), encoded by ERR1022348.contigs.RAST.CDS.2747.
- ATP + N2-Formyl-N1-(5-phospho-D-ribosyl)glycinamide + L-glutamine + H2O => ADP + 2-(Formamido)-N1-(5-phospho-D-ribosyl)acetamidine + L-glutamate + H+ + phosphate in the cytosol. Phosphoribosylformylglycinamidine Synthase (EC 6.3.5.3), encoded by ERR1022348.contigs.RAST.CDS.2751 and unknown gene and ERR1022348.contigs.RAST.CDS.2751.
- ATP + 2-(Formamido)-N1-(5-phospho-D-ribosyl)acetamidine => ADP + 5-amino-1-(5-phospho-D-ribosyl)imidazole + 2 H+ + phosphate in the cytosol. phosphoribosylaminoimidazole synthase (EC 6.3.3.1), encoded by ERR1022348.contigs.RAST.CDS.2748.
- 5-amino-1-(5-phospho-D-ribosyl)imidazole + ATP + Bicarbonate => 5-amino-1-(5-phospho-D-ribosyl)imidazole-4-carboxylate + ADP + H+ + phosphate in the cytosol. Phosphoribosylaminoimidazole carboxylase (EC 4.1.1.21), encoded by ERR1022348.contigs.RAST.CDS.2753 and ERR1022348.contigs.RAST.CDS.2752.
- 5-amino-1-(5-phospho-D-ribosyl)imidazole-4-carboxylate + L-aspartate + ATP => (S)-2-[5-Amino-1-(5-phospho-D-ribosyl)imidazole-4-carboxamido]succinate + ADP + H+ + phosphate in the cytosol. phosphoribosylaminoimidazolesuccinocarboxamide synthase (EC 6.3.2.6), encoded by ERR1022348.contigs.RAST.CDS.2750.
- ATP + Formate + N1-(5-Phospho-D-ribosyl)glycinamide => ADP + N2-Formyl-N1-(5-phospho-D-ribosyl)glycinamide + H+ + phosphate in the cytosol. GAR transformylase-T (EC 2.1.2.-), encoded by ERR1022348.contigs.RAST.CDS.1734.

Genes: ERR1022348.contigs.RAST.CDS.1365, ERR1022348.contigs.RAST.CDS.2746, ERR1022348.contigs.RAST.CDS.2753, ERR1022348.contigs.RAST.CDS.2752, ERR1022348.contigs.RAST.CDS.2747, ERR1022348.contigs.RAST.CDS.1734, ERR1022348.contigs.RAST.CDS.2749, ERR1022348.contigs.RAST.CDS.2745, ERR1022348.contigs.RAST.CDS.2748, ERR1022348.contigs.RAST.CDS.2750, ERR1022348.contigs.RAST.CDS.2751

Subsystem: Purine synthesis